# RNA processing > organelle machinery > pre-mRNA splicing > mitochondrial RNA splicing > group-II intron splicing > splicing factor (MISF74)

Organism: Chenopodium quinoa
Source: MapMan bin assignment (PLAZA 5.0)

Genes assigned to this bin (2):
- AUR62028893
- AUR62005660

Identifier: 16.11.4.2.1.12
Parent bin: RNA processing > organelle machinery > pre-mRNA splicing > mitochondrial RNA splicing > group-II intron splicing
